Pantothenate and CoA biosynthesis in Geoglobus ahangari
Subsystem of KBase model GCF_001006045.1, a genome-scale metabolic model of Geoglobus ahangari. It holds 10 reactions and 6 genes.
The model file names no subsystems; reactions are grouped by the subsystem or pathway that their identifiers have in BiGG, VMH, KEGG or MetaCyc, so a group may be only a fragment of its pathway.

- NADP + Pantoate <=> NADPH + H+ + 2-Dehydropantoate in the cytosol. (R)-Pantoate:NADP+ 2-oxidoreductase (EC 1.1.1.169), encoded by ilvC [GAH_RS00550] or GAH_RS03250. KEGG R02472.
- NADPH + H+ + ALCTT <=> NADP + 2,3-Dihydroxy-isovalerate in the cytosol. 2,3-Dihydroxy-3-methylbutanoate:NADP+ oxidoreductase (isomerizing) (EC 1.1.1.86), encoded by ilvC [GAH_RS00550]. KEGG R03051.
- 2,3-Dihydroxy-isovalerate => H2O + 3-Methyl-2-oxobutanoate in the cytosol. 2,3-Dihydroxy-3-methylbutanoate hydro-lyase (EC 4.2.1.9), encoded by ilvD [GAH_RS00035]. KEGG R01209.
- CoA + apo-ACP => Adenosine 3-5-bisphosphate + ACP in the cytosol. CoA:apo-[acyl-carrier-protein] pantetheinephosphotransferase (EC 2.7.8.-, 2.7.8.7), no gene assigned. KEGG R01625.
- ATP + PAN => ADP + H+ + 4-phosphopantothenate in the cytosol. ATP:pantothenate 4'-phosphotransferase (EC 2.7.1.33), no gene assigned. KEGG R03018.
- CTP + L-Cysteine + 4-phosphopantothenate => PPi + CMP + 2 H+ + (R)-4'-Phosphopantothenoyl-L-cysteine in the cytosol. (R)-4'-Phosphopantothenate:L-cysteine ligase (EC 6.3.2.5), encoded by coaBC [GAH_RS02675]. KEGG R04231.
- H+ + (R)-4'-Phosphopantothenoyl-L-cysteine => CO2 + Phosphopantetheine in the cytosol. N-[(R)-4'-Phosphopantothenoyl]-L-cysteine carboxy-lyase (EC 4.1.1.36), encoded by coaBC [GAH_RS02675]. KEGG R03269.
- ATP + Phosphopantetheine <=> PPi + Dephospho-CoA in the cytosol. ATP:pantetheine-4'-phosphate adenylyltransferase (EC 2.7.7.3), encoded by GAH_RS08190. KEGG R03035.
- ATP + Dephospho-CoA => ADP + CoA + H+ in the cytosol. ATP:dephospho-CoA 3'-phosphotransferase (EC 2.7.1.24), encoded by GAH_RS05535. KEGG R00130.
- ATP + L-Cysteine + 4-phosphopantothenate => PPi + AMP + 2 H+ + (R)-4'-Phosphopantothenoyl-L-cysteine in the cytosol. (R)-4'-Phosphopantothenate:L-cysteine ligase (EC 6.3.2.5, 6.3.2.51), encoded by coaBC [GAH_RS02675]. KEGG R04230.